Pathway: Citrate cycle (TCA cycle) - Neogale vison (American mink)
KEGG pathway nvs00020
Organism: Neogale vison (American mink) (Eukaryotes > Animals > Mammals > Carnivora)
The steps and any description are KEGG's general ones. This genome's genes are matched to them by orthology.
Class: Metabolism > Carbohydrate metabolism

[Citrate cycle (TCA cycle, Krebs cycle) (module M00009, complete in this genome)]
1) Acetyl-CoA + Oxaloacetate <=> Citrate. Citrate + CoA <=> Acetyl-CoA + H2O + Oxaloacetate (R00351, EC 2.3.3.1). Catalysed by citrate synthase: CS (122892526).
2) Citrate <=> Isocitrate. Citrate <=> cis-Aconitate + H2O (R01325, EC 4.2.1.3). Catalysed by aconitate hydratase: ACO2 (122891666), ACO1 (122917538). Then: Isocitrate <=> cis-Aconitate + H2O (R01900, EC 4.2.1.3). Catalysed by aconitate hydratase: ACO2, ACO1. Alternatively: Citrate <=> Isocitrate (R01324, EC 4.2.1.3). Catalysed by aconitate hydratase: ACO2, ACO1.
3) Isocitrate => 2-Oxoglutarate. Isocitrate + NADP+ <=> Oxalosuccinate + NADPH + H+ (R01899, EC 1.1.1.42). Catalysed by isocitrate dehydrogenase: IDH2 (122893168), IDH1 (122902250). Then: Oxalosuccinate <=> 2-Oxoglutarate + CO2 (R00268, EC 1.1.1.42). Catalysed by isocitrate dehydrogenase: IDH2, IDH1. Alternatively: Isocitrate + NADP+ <=> 2-Oxoglutarate + CO2 + NADPH + H+ (R00267, EC 1.1.1.42). Catalysed by isocitrate dehydrogenase: IDH2, IDH1. Alternatively: Isocitrate + NAD+ <=> 2-Oxoglutarate + CO2 + NADH + H+ (R00709, EC 1.1.1.41). Catalysed by isocitrate dehydrogenase (NAD+): IDH3A (122892885), IDH3G (122897634), 122912785, IDH3B (122916202).
4) 2-Oxoglutarate + Enzyme N6-(lipoyl)lysine => [Dihydrolipoyllysine-residue succinyltransferase] S-succinyldihydrolipoyllysine. 2-Oxoglutarate + Thiamin diphosphate <=> 3-Carboxy-1-hydroxypropyl-ThPP + CO2 (R00621, EC 1.2.4.2). Catalysed by 2-oxoglutarate dehydrogenase E1 component: OGDHL (122900873), OGDH (122904669). Then: 3-Carboxy-1-hydroxypropyl-ThPP + Enzyme N6-(lipoyl)lysine <=> [Dihydrolipoyllysine-residue succinyltransferase] S-succinyldihydrolipoyllysine + Thiamin diphosphate (R03316, EC 1.2.4.2). Catalysed by 2-oxoglutarate dehydrogenase E1 component: OGDHL, OGDH. Alternatively: 2-Oxoglutarate + Enzyme N6-(lipoyl)lysine <=> [Dihydrolipoyllysine-residue succinyltransferase] S-succinyldihydrolipoyllysine + CO2 (R01700, EC 1.2.4.2). Catalysed by 2-oxoglutarate dehydrogenase E1 component: OGDHL, OGDH.
5) [Dihydrolipoyllysine-residue succinyltransferase] S-succinyldihydrolipoyllysine <=> Succinyl-CoA + Enzyme N6-(dihydrolipoyl)lysine. Succinyl-CoA + Enzyme N6-(dihydrolipoyl)lysine <=> CoA + [Dihydrolipoyllysine-residue succinyltransferase] S-succinyldihydrolipoyllysine (R02570, EC 2.3.1.61). Catalysed by 2-oxoglutarate dehydrogenase E2 component (dihydrolipoamide succinyltransferase): DLST (122892908).
6) Enzyme N6-(dihydrolipoyl)lysine <=> Enzyme N6-(lipoyl)lysine. Enzyme N6-(dihydrolipoyl)lysine + NAD+ <=> Enzyme N6-(lipoyl)lysine + NADH + H+ (R07618, EC 1.8.1.4). Catalysed by dihydrolipoyl dehydrogenase: DLD (122904696).
7) Succinyl-CoA <=> Succinate. GTP + Succinate + CoA <=> GDP + Orthophosphate + Succinyl-CoA (R00432, EC 6.2.1.4). Catalysed by succinyl-CoA synthetase alpha subunit: SUCLG1 (122915039); succinyl-CoA synthetase beta subunit: SUCLA2 (122907087), SUCLG2 (122909283). Alternatively: ITP + Succinate + CoA <=> IDP + Orthophosphate + Succinyl-CoA (R00727, EC 6.2.1.4). Catalysed by succinyl-CoA synthetase alpha subunit: SUCLG1; succinyl-CoA synthetase beta subunit: SUCLA2, SUCLG2.
8) Succinate <=> Fumarate. Quinone + Succinate <=> Hydroquinone + Fumarate (R02164, EC 1.3.5.1). Catalysed by succinate dehydrogenase (ubiquinone) flavoprotein subunit: SDHA (122896387); succinate dehydrogenase (ubiquinone) iron-sulfur subunit: SDHB (122899501); succinate dehydrogenase (ubiquinone) cytochrome b560 subunit: 122910054, SDHC (122918379); succinate dehydrogenase (ubiquinone) membrane anchor subunit: SDHD (122912281).
9) Fumarate <=> (S)-Malate. (S)-Malate <=> Fumarate + H2O (R01082, EC 4.2.1.2). Catalysed by fumarate hydratase, class II: FH (122918514).
10) (S)-Malate <=> Oxaloacetate. (S)-Malate + NAD+ <=> Oxaloacetate + NADH + H+ (R00342, EC 1.1.1.37). Catalysed by malate dehydrogenase: MDH1 (122916526); malate dehydrogenase: MDH2 (122895428).

[Pyruvate oxidation, pyruvate => acetyl-CoA (module M00307, complete in this genome)]
1) Pyruvate + Thiamin diphosphate => 2-(alpha-Hydroxyethyl)thiamine diphosphate. Pyruvate + Thiamin diphosphate <=> 2-(alpha-Hydroxyethyl)thiamine diphosphate + CO2 (R00014, EC 1.2.4.1). Catalysed by pyruvate dehydrogenase E1 component subunit alpha: PDHA2 (122890476), PDHA1 (122897651); pyruvate dehydrogenase E1 component subunit beta: PDHB (122909312).
2) 2-(alpha-Hydroxyethyl)thiamine diphosphate + Enzyme N6-(lipoyl)lysine <=> [Dihydrolipoyllysine-residue acetyltransferase] S-acetyldihydrolipoyllysine + Thiamin diphosphate (R03270, EC 1.2.4.1). Catalysed by pyruvate dehydrogenase E1 component subunit alpha: PDHA2, PDHA1; pyruvate dehydrogenase E1 component subunit beta: PDHB.
3) [Dihydrolipoyllysine-residue acetyltransferase] S-acetyldihydrolipoyllysine <=> Acetyl-CoA + Enzyme N6-(dihydrolipoyl)lysine. Acetyl-CoA + Enzyme N6-(dihydrolipoyl)lysine <=> CoA + [Dihydrolipoyllysine-residue acetyltransferase] S-acetyldihydrolipoyllysine (R02569, EC 2.3.1.12). Catalysed by pyruvate dehydrogenase E2 component (dihydrolipoyllysine-residue acetyltransferase): DLAT (122912277).
* Alternative to steps 1-3: Pyruvate => Acetyl-CoA. Pyruvate + CoA + NAD+ <=> Acetyl-CoA + CO2 + NADH + H+ (R00209, EC 1.2.1.104). Catalysed by pyruvate dehydrogenase E1 component subunit alpha: PDHA2, PDHA1; pyruvate dehydrogenase E1 component subunit beta: PDHB; dihydrolipoyl dehydrogenase: DLD; pyruvate dehydrogenase E2 component (dihydrolipoyllysine-residue acetyltransferase): DLAT.
4) Enzyme N6-(dihydrolipoyl)lysine <=> Enzyme N6-(lipoyl)lysine. Reaction R07618 (DLD), as in step 6 of module M00009.

[Further reactions]
* Acetyl-CoA + Oxaloacetate <=> Citrate. ATP + Citrate + CoA <=> ADP + Orthophosphate + Acetyl-CoA + Oxaloacetate (R00352, EC 2.3.3.8). Catalysed by ATP citrate (pro-S)-lyase: ACLY (122906213).
* Oxaloacetate => Phosphoenolpyruvate. GTP + Oxaloacetate <=> GDP + Phosphoenolpyruvate + CO2 (R00431, EC 4.1.1.32). Catalysed by phosphoenolpyruvate carboxykinase (GTP): PCK2 (122894205), PCK1 (122915943).
* Oxaloacetate => Phosphoenolpyruvate. ITP + Oxaloacetate <=> IDP + Phosphoenolpyruvate + CO2 (R00726, EC 4.1.1.32). Catalysed by phosphoenolpyruvate carboxykinase (GTP): PCK2, PCK1.
* Pyruvate => Oxaloacetate. ATP + Pyruvate + HCO3- <=> ADP + Orthophosphate + Oxaloacetate (R00344, EC 6.4.1.1). Catalysed by pyruvate carboxylase: PC (122913167).

[Modules complete in this genome]
* Citrate cycle, first carbon oxidation, oxaloacetate => 2-oxoglutarate (M00010)
* Citrate cycle, second carbon oxidation, 2-oxoglutarate => oxaloacetate (M00011)
* Gluconeogenesis, oxaloacetate => fructose-6P (M00003)
* Citrate cycle (TCA cycle, Krebs cycle) (M00009)
* Pyruvate oxidation, pyruvate => acetyl-CoA (M00307)
